A KEGG organism pathway
Organism: Shewanella vesiculosa (Prokaryotes > Bacteria > other Gammaproteobacteria > Shewanella)
Derived from the reference map by orthology, which does not show that the pathway is active here.
Only part of this genome's gene assignments is listed here.

Reactions
  3-Chloro-2-methyldienelactone => 3-Chloro-2-methylmaleylacetate. 3-Chloro-2-methyldienelactone + H2O <=> 3-Chloro-2-methylmaleylacetate (R09220, EC 3.1.1.45). Catalysed by carboxymethylenebutenolidase: KDH10_001045, KDH10_002635.
  2-Chloro-5-methyl-cis-dienelactone => 2-Chloro-5-methylmaleylacetate. 2-Chloro-5-methyl-cis-dienelactone + H2O <=> 2-Chloro-5-methylmaleylacetate (R09222, EC 3.1.1.45). Catalysed by carboxymethylenebutenolidase: KDH10_001045, KDH10_002635.

The pathway described above: Toluene degradation - Shewanella vesiculosa
KEGG pathway svm00623
Class: Metabolism > Xenobiotics biodegradation and metabolism
